# PGSC0003DMG401020784 targets

Organism: Solanum tuberosum
Source: PlantRegMap
Method: promoter motif matches that lie in conserved elements or pass the FunTFBS conservation filter

Targets with a functional binding site (FunTFBS) (41):
PGSC0003DMG400002762, PGSC0003DMG400004596, PGSC0003DMG400004699, PGSC0003DMG400005709, PGSC0003DMG400006271, PGSC0003DMG400006578, PGSC0003DMG400006855, PGSC0003DMG400006933, PGSC0003DMG400010038, PGSC0003DMG400011546, PGSC0003DMG400012254, PGSC0003DMG400012624, PGSC0003DMG400013825, PGSC0003DMG400014542, PGSC0003DMG400017777, PGSC0003DMG400018408, PGSC0003DMG400018488, PGSC0003DMG400018657, PGSC0003DMG400019518, PGSC0003DMG400021435, PGSC0003DMG400022836, PGSC0003DMG400022869, PGSC0003DMG400024889, PGSC0003DMG400025203, PGSC0003DMG400025304,
PGSC0003DMG400025889, PGSC0003DMG400026189, PGSC0003DMG400027021, PGSC0003DMG400027857, PGSC0003DMG400029497, PGSC0003DMG400030911, PGSC0003DMG400031468, PGSC0003DMG400031778, PGSC0003DMG400032793, PGSC0003DMG400033046, PGSC0003DMG400043133, PGSC0003DMG400046574, PGSC0003DMG401019151, PGSC0003DMG402000796, PGSC0003DMG402006561, PGSC0003DMG402021549

Targets with a motif in a conserved element (109):
PGSC0003DMG400022754, PGSC0003DMG400013753, PGSC0003DMG400012174, PGSC0003DMG400000791, PGSC0003DMG401024850, SAR2, PGSC0003DMG401005721, PGSC0003DMG400009072, PGSC0003DMG400028656, PGSC0003DMG400019528, PGSC0003DMG400009877, PGSC0003DMG400020137, PGSC0003DMG400026500, PGSC0003DMG401025788, PGSC0003DMG400020291, PGSC0003DMG400000438, PGSC0003DMG400044420, PGSC0003DMG400024465, PGSC0003DMG400010892, PGSC0003DMG400012577, PGSC0003DMG400041213, PGSC0003DMG400043872, PGSC0003DMG400008248, PGSC0003DMG400026181, PGSC0003DMG400005846,
PGSC0003DMG400001599, PGSC0003DMG400016844, PGSC0003DMG400014487, PGSC0003DMG400033876, PGSC0003DMG400023323, PGSC0003DMG400022388, PGSC0003DMG400043421, PGSC0003DMG400000157, PGSC0003DMG402028784, PGSC0003DMG400002676, PGSC0003DMG400014208, PGSC0003DMG400018614, PGSC0003DMG400021426, PGSC0003DMG400018082, PGSC0003DMG400008853, PGSC0003DMG400027362, PGSC0003DMG400027736, PGSC0003DMG400021897, PGSC0003DMG400040262, PGSC0003DMG400003622, PGSC0003DMG400020299, PGSC0003DMG400005997, PGSC0003DMG400022193, PGSC0003DMG400024491, PGSC0003DMG400009104,
PGSC0003DMG400023771, PGSC0003DMG400005140, PGSC0003DMG400030030, PGSC0003DMG401023454, PGSC0003DMG400020683, PGSC0003DMG400027178, PGSC0003DMG401008784, PGSC0003DMG400019582, PGSC0003DMG400030253, PGSC0003DMG400000661, PGSC0003DMG400019641, PGSC0003DMG400020241, PGSC0003DMG400027194, PGSC0003DMG401011946, PGSC0003DMG400000631, PGSC0003DMG400036542, PGSC0003DMG400024660, PGSC0003DMG400007129, DXS1, PGSC0003DMG400023272, PGSC0003DMG400021322, PGSC0003DMG400028233, PGSC0003DMG400026226, PGSC0003DMG401023951, PGSC0003DMG400010622,
PGSC0003DMG400020437, PGSC0003DMG400013480, PGSC0003DMG400005102, PGSC0003DMG400009940, PGSC0003DMG400042313, PGSC0003DMG400021454, PGSC0003DMG400021507, PGSC0003DMG400008988, PGSC0003DMG400030083, PGSC0003DMG400023907, PGSC0003DMG400027117, PGSC0003DMG400014800, PGSC0003DMG400009098, PGSC0003DMG400046976, PGSC0003DMG400008587, PGSC0003DMG400009574, PGSC0003DMG400045983, PGSC0003DMG400009384, PGSC0003DMG400006224, PGSC0003DMG400000711, PGSC0003DMG400023216, PGSC0003DMG400008834, PGSC0003DMG400000553, PGSC0003DMG400009111, PGSC0003DMG400025560,
PGSC0003DMG400015021, PGSC0003DMG400030781, PGSC0003DMG400003704, PGSC0003DMG400018544, PGSC0003DMG400023270, PGSC0003DMG400027092, PGSC0003DMG400018666, PGSC0003DMG400015502, PGSC0003DMG400030970
